Purine nucleoside salvage in Halobaculum gomorrense

Class: Purine metabolism. Proteins placed by automatic annotation (unreviewed entries).

Member: purine-nucleoside phosphorylase (EC 2.4.2.1). Genes: SAMN05443636_1445 (A0A1M5P3J9)
  a purine D-ribonucleoside + phosphate = a purine nucleobase + alpha-D-ribose 1-phosphate [RHEA:19805]
